Lipid metabolism > phytosterol biosynthesis > plant sterol pathway > sterol C-24 methyltransferase
Arabidopsis thaliana, MapMan bin assignment (PLAZA 5.0)

Identifier: 5.5.1.1
Parent bin: Lipid metabolism > phytosterol biosynthesis > plant sterol pathway

Genes assigned to this bin (3):
- SMT1 (sterol methyltransferase 1)
- SMT2 (sterol methyltransferase 2)
- SMT3 (sterol methyltransferase 3)
